23S rRNA modification in Enterobacter cloacae sub cloacae ATCC 13047

Genome GCF_000025565.1 (Gammaproteobacteria); 9 of 12 orthologous groups present.

- RlmE, 23S rRNA U2552 (ribose-2'-O)-methylase RlmE/FtsJ (COG0293; EC 2.1.1.166): ECL_RS22740 (WP_003861812.1, 208 aa)
- RlmF, 23S rRNA A1618 N6-methylase RlmF (COG3129; EC 2.1.1.181): ECL_RS14325 (WP_013097467.1, 302 aa)
- RlmJ, 23S rRNA A2030 N6-methylase RlmJ (COG2961; EC 2.1.1.266): ECL_RS24460 (WP_013099197.1, 280 aa)
- RlmK, 23S rRNA G2069 N7-methylase RlmK or C1962 C5-methylase RlmI (COG1092; EC 2.1.1.264): ECL_RS13150 (WP_013097247.1, 396 aa), ECL_RS13245 (WP_013097266.1, 702 aa)
- RlmL, 23S rRNA G2445 N2-methylase RlmL (COG0116; EC 2.1.1.173): ECL_RS13245 (WP_013097266.1, 702 aa)
- RlmM, 23S rRNA C2498 (ribose-2'-O)-methylase RlmM (COG2933; EC 2.1.1.186): ECL_RS20610 (WP_013098534.1, 366 aa)
- RlmN, 23S rRNA A2503 and tRNA A37 adenine C2-methylase RlmN (COG0820; EC 2.1.1.192): ECL_RS19210 (WP_013098279.1, 388 aa)
- RlhA, 23S rRNA C2501 and tRNA U34 5'-hydroxylation protein RlhA/YrrN/YrrO (COG0826): ECL_RS09955 (WP_013096642.1, 654 aa), ECL_RS16855 (WP_013097905.1, 453 aa), ECL_RS22635 (WP_013098907.1, 331 aa), ECL_RS22640 (WP_013098908.1, 292 aa)
- RluA, 23S rRNA- or tRNA-specific pseudouridine synthase RluA (COG0564; EC 5.4.99.28;EC 5.4.99.29): ECL_RS04120 (WP_013095545.1, 219 aa), ECL_RS10290 (WP_013096707.1, 228 aa), ECL_RS12510 (WP_028028073.1, 315 aa), ECL_RS19575 (WP_044157452.1, 326 aa), ECL_RS20570 (WP_013098526.1, 261 aa)
Not found in this genome: RlmH (COG1576), MrnC (COG1939), YhaM (COG3481)
